L-leucine degradation in Danio rerio

Class: Amino-acid degradation. Proteins placed by automatic annotation (unreviewed entries).

Sub-pathway: (S)-3-hydroxy-3-methylglutaryl-CoA from 3-isovaleryl-CoA
Step 1 of 3: isovaleryl-CoA dehydrogenase (EC 1.3.8.4); short-chain acyl-CoA dehydrogenase (EC 1.3.8.1). Genes: ivd (Q7ZTH9)
  3-methylbutanoyl-CoA + oxidized [electron-transfer flavoprotein] + H(+) = 3-methylbut-2-enoyl-CoA + reduced [electron-transfer flavoprotein] [RHEA:12276]
  hexanoyl-CoA + oxidized [electron-transfer flavoprotein] + H(+) = (2E)-hexenoyl-CoA + reduced [electron-transfer flavoprotein] [RHEA:43464]
  pentanoyl-CoA + oxidized [electron-transfer flavoprotein] + H(+) = (2E)-pentenoyl-CoA + reduced [electron-transfer flavoprotein] [RHEA:43456]
  butanoyl-CoA + oxidized [electron-transfer flavoprotein] + H(+) = (2E)-butenoyl-CoA + reduced [electron-transfer flavoprotein] [RHEA:24004]
Step 2 of 3: methylcrotonoyl-CoA carboxylase (EC 6.4.1.4). Genes: si:ch211-198n5.11 (A9C3S0), mccc2 (Q6NWI5)
  3-methylbut-2-enoyl-CoA + hydrogencarbonate + ATP = 3-methyl-(2E)-glutaconyl-CoA + ADP + phosphate + H(+) [RHEA:13589]

Not placed at a step:
Other members. Genes: ivd (A0A8M1PCK5), mccc2 (A0A8N7V0D1)
